pyrimidine ribonucleosides salvage II

Organism: Citrullus lanatus subsp. vulgaris cv. Charleston Gray
Source: WatermelonCyc enzyme list, placed on PMN pathways by enzyme name (computationally predicted pathway/genome database)

Steps:
1. H+ + H2O + cytidine => uridine + ammonium (EC 3.5.4.5; CYTIDEAM2-RXN)
   enzyme: cytidine deaminase, encoded by CLCG03G015690
2. uridine + H2O => D-ribofuranose + uracil (EC 3.2.2.3; URIDINE-NUCLEOSIDASE-RXN)
   enzyme: uridine nucleosidase, encoded by CLCG04G009950

Genes (2): CLCG03G015690, CLCG04G009950

Identifier: PWY-6556
Pathway class: Pyrimidine Nucleotide Salvage; Pyrimidine Ribonucleoside Degradation
Part of: superpathway of pyrimidine ribonucleosides salvage
Evidence in the reference record: experimental

Summary (from the reference record of this pathway):
In plants, the pyrimidine nucleoside cytidine is first deaminated by cytidine deaminase to uridine [PMID 10024464, 10469156]. Uridine, also a pyrimidine nucleoside, is hydrolyzed by uridine nucleosidase to free the pyrimidine base uracil by removal of the sugar ribose group [PMID 19293370]. Both uracil and uridine can be scavenged to pyrimidine nucleotide via a salvage pathway. Alternatively, uracil can be further degraded to beta-alanine by releasing NH3 and CO2 in a three step reductive pathway (uracil degradation II (reductive)). Beta-alanine is a precursor of pentothenate and coenzyme A. In contrast, in E. coli and mammals, uridine is converted by uridine phosphorylase to the free uracil base and a phosphorylated ribose (pyrimidine ribonucleosides degradation I).
